A KEGG organism pathway
Organism: Microbacterium sufflavum (Prokaryotes > Bacteria > Actinomycetota > Microbacterium)
Derived from the reference map by orthology, which does not show that the pathway is active here.
Only part of this genome's gene assignments is listed here.

## Reaction sequence 1
1) beta-D-Glucose 6-phosphate => D-Glucono-1,5-lactone 6-phosphate. beta-D-Glucose 6-phosphate + NADP+ <=> D-Glucono-1,5-lactone 6-phosphate + NADPH + H+ (R02736, EC 1.1.1.363, 1.1.1.49). Catalysed by glucose-6-phosphate 1-dehydrogenase: zwf (KV394_14780). Alternatively: beta-D-Glucose 6-phosphate + NAD+ <=> D-Glucono-1,5-lactone 6-phosphate + NADH + H+ (R10907, EC 1.1.1.363). Catalysed by glucose-6-phosphate 1-dehydrogenase: zwf.
2) D-Glucono-1,5-lactone 6-phosphate => 6-Phospho-D-gluconate. D-Glucono-1,5-lactone 6-phosphate + H2O <=> 6-Phospho-D-gluconate (R02035, EC 3.1.1.31). Catalysed by 6-phosphogluconolactonase: pgl (KV394_14790).
3) 6-Phospho-D-gluconate => D-Ribulose 5-phosphate. 6-Phospho-D-gluconate + NADP+ <=> D-Ribulose 5-phosphate + CO2 + NADPH + H+ (R01528, EC 1.1.1.44). Catalysed by 6-phosphogluconate dehydrogenase: gndA (KV394_16770). Alternatively: 6-Phospho-D-gluconate + NAD+ <=> D-Ribulose 5-phosphate + CO2 + NADH + H+ (R10221, EC 1.1.1.343). Catalysed by 6-phosphogluconate dehydrogenase: gndA.

## Reaction sequence 2 (genes listed for only part of it)
1) D-Fructose 6-phosphate + D-Glyceraldehyde 3-phosphate <=> D-Erythrose 4-phosphate + D-Xylulose 5-phosphate (R01067, EC 2.2.1.1). Catalysed by transketolase: tkt (KV394_14765).
2) D-Erythrose 4-phosphate + D-Fructose 6-phosphate <=> Sedoheptulose 7-phosphate + D-Glyceraldehyde 3-phosphate. Reaction R08575.
3) Sedoheptulose 7-phosphate + D-Glyceraldehyde 3-phosphate <=> D-Ribose 5-phosphate + D-Xylulose 5-phosphate (R01641, EC 2.2.1.1). Catalysed by transketolase: tkt.
4) D-Xylulose 5-phosphate <=> D-Ribulose 5-phosphate. D-Ribulose 5-phosphate <=> D-Xylulose 5-phosphate (R01529, EC 5.1.3.1). Catalysed by ribulose-phosphate 3-epimerase: rpe (KV394_13835).
5) D-Ribulose 5-phosphate <=> D-Ribose 5-phosphate. D-Ribose 5-phosphate <=> D-Ribulose 5-phosphate (R01056, EC 5.3.1.6). Catalysed by ribose 5-phosphate isomerase B: KV394_13430.

## Further reactions
- D-Fructose 1,6-bisphosphate => D-Fructose 6-phosphate. D-Fructose 1,6-bisphosphate + H2O <=> D-Fructose 6-phosphate + Orthophosphate (R00762, EC 3.1.3.11). Catalysed by fructose-1,6-bisphosphatase II: glpX (KV394_10860).
- D-Gluconic acid => 6-Phospho-D-gluconate. ATP + D-Gluconic acid <=> ADP + 6-Phospho-D-gluconate (R01737, EC 2.7.1.12). Catalysed by gluconokinase: KV394_16760.
- D-Ribose <=> D-Ribose 5-phosphate. ATP + D-Ribose <=> ADP + D-Ribose 5-phosphate (R01051, EC 2.7.1.15). Catalysed by ribokinase: KV394_03160.
- alpha-D-Ribose 1-phosphate <=> D-Ribose 5-phosphate (R01057, EC 5.4.2.2). Catalysed by phosphoglucomutase: pgm (KV394_02405).
- 2-Deoxy-D-ribose 5-phosphate <=> D-Glyceraldehyde 3-phosphate. 2-Deoxy-D-ribose 5-phosphate <=> D-Glyceraldehyde 3-phosphate + Acetaldehyde (R01066, EC 4.1.2.4). Catalysed by deoxyribose-phosphate aldolase: deoC (KV394_15380).
- Deoxyribose <=> 2-Deoxy-D-ribose 5-phosphate. 2-Deoxy-D-ribose 5-phosphate + ADP <=> Deoxyribose + ATP (R02750, EC 2.7.1.15). Catalysed by ribokinase: KV394_03160.
- D-Glucosaminate-6-phosphate => 2-Dehydro-3-deoxy-6-phospho-D-gluconate. D-Glucosaminate-6-phosphate <=> 2-Dehydro-3-deoxy-6-phospho-D-gluconate + Ammonia (R10408, EC 4.3.1.29). Catalysed by D-glucosaminate-6-phosphate ammonia-lyase: KV394_05560.

The pathway described above: Pentose phosphate pathway - Microbacterium sufflavum
KEGG pathway msuf00030
Class: Metabolism > Carbohydrate metabolism

The pentose phosphate pathway is a process of glucose turnover that produces NADPH as reducing equivalents and pentoses as essential parts of nucleotides. There are two different phases in the pathway. One is irreversible oxidative phase in which glucose-6P is converted to ribulose-5P by oxidative decarboxylation, and NADPH is generated. The other is reversible non-oxidative phase in which phosphorylated sugars are interconverted to generate xylulose-5P, ribulose-5P, and ribose-5P. Phosphoribosyl pyrophosphate (PRPP) formed from ribose-5P is an activated compound used in the biosynthesis of histidine and purine/pyrimidine nucleotides. This pathway map also shows the Entner-Doudoroff pathway where 6-P-gluconate is dehydrated and then cleaved into pyruvate and glyceraldehyde-3P.

## Modules complete in this genome
- Pentose phosphate pathway, oxidative phase, glucose-6P => ribulose-5P (M00006)
- Pentose phosphate pathway, non-oxidative phase, fructose-6P => ribose-5P (M00007)
